Citrate cycle (TCA cycle) - Escherichia marmotae
KEGG pathway ema00020
Organism: Escherichia marmotae (Prokaryotes > Bacteria > Enterobacteria > Escherichia)
Genes are placed on KEGG's reference pathway by orthology. The organism may not use every step.
Class: Metabolism > Carbohydrate metabolism

The citrate cycle (TCA cycle, Krebs cycle) is an important aerobic pathway for the final steps of the oxidation of carbohydrates and fatty acids. The cycle starts with acetyl-CoA, the activated form of acetate, derived from glycolysis and pyruvate oxidation for carbohydrates and from beta oxidation of fatty acids. The two-carbon acetyl group in acetyl-CoA is transferred to the four-carbon compound of oxaloacetate to form the six-carbon compound of citrate. In a series of reactions two carbons in citrate are oxidized to CO2 and the reaction pathway supplies NADH for use in the oxidative phosphorylation and other metabolic processes. The pathway also supplies important precursor metabolites including 2-oxoglutarate. At the end of the cycle the remaining four-carbon part is transformed back to oxaloacetate. According to the genome sequence data, many organisms seem to lack genes for the full cycle, but contain genes for specific segments.

Citrate cycle (TCA cycle, Krebs cycle) (module M00009, complete in this genome):
(1) Acetyl-CoA + Oxaloacetate <=> Citrate. Citrate + CoA <=> Acetyl-CoA + H2O + Oxaloacetate (R00351, EC 2.3.3.1). Catalysed by citrate synthase: gltA (C1192_09100).
(2) Citrate <=> Isocitrate. Citrate <=> cis-Aconitate + H2O (R01325, EC 4.2.1.3). Catalysed by aconitate hydratase: acnA (C1192_05675); aconitate hydratase 2 / 2-methylisocitrate dehydratase: acnB (C1192_12380). Then: Isocitrate <=> cis-Aconitate + H2O (R01900, EC 4.2.1.3). Catalysed by aconitate hydratase: acnA; aconitate hydratase 2 / 2-methylisocitrate dehydratase: acnB. Alternatively: Citrate <=> Isocitrate (R01324, EC 4.2.1.3). Catalysed by aconitate hydratase: acnA; aconitate hydratase 2 / 2-methylisocitrate dehydratase: acnB.
(3) Isocitrate => 2-Oxoglutarate. Isocitrate + NADP+ <=> Oxalosuccinate + NADPH + H+ (R01899, EC 1.1.1.42). Catalysed by isocitrate dehydrogenase: C1192_06550. Then: Oxalosuccinate <=> 2-Oxoglutarate + CO2 (R00268, EC 1.1.1.42). Catalysed by isocitrate dehydrogenase: C1192_06550. Alternatively: Isocitrate + NADP+ <=> 2-Oxoglutarate + CO2 + NADPH + H+ (R00267, EC 1.1.1.42). Catalysed by isocitrate dehydrogenase: C1192_06550.
(4) 2-Oxoglutarate + Enzyme N6-(lipoyl)lysine => [Dihydrolipoyllysine-residue succinyltransferase] S-succinyldihydrolipoyllysine. 2-Oxoglutarate + Thiamin diphosphate <=> 3-Carboxy-1-hydroxypropyl-ThPP + CO2 (R00621, EC 1.2.4.2). Catalysed by 2-oxoglutarate dehydrogenase E1 component: C1192_09065. Then: 3-Carboxy-1-hydroxypropyl-ThPP + Enzyme N6-(lipoyl)lysine <=> [Dihydrolipoyllysine-residue succinyltransferase] S-succinyldihydrolipoyllysine + Thiamin diphosphate (R03316, EC 1.2.4.2). Catalysed by 2-oxoglutarate dehydrogenase E1 component: C1192_09065. Alternatively: 2-Oxoglutarate + Enzyme N6-(lipoyl)lysine <=> [Dihydrolipoyllysine-residue succinyltransferase] S-succinyldihydrolipoyllysine + CO2 (R01700, EC 1.2.4.2). Catalysed by 2-oxoglutarate dehydrogenase E1 component: C1192_09065.
(5) [Dihydrolipoyllysine-residue succinyltransferase] S-succinyldihydrolipoyllysine <=> Succinyl-CoA + Enzyme N6-(dihydrolipoyl)lysine. Succinyl-CoA + Enzyme N6-(dihydrolipoyl)lysine <=> CoA + [Dihydrolipoyllysine-residue succinyltransferase] S-succinyldihydrolipoyllysine (R02570, EC 2.3.1.61). Catalysed by 2-oxoglutarate dehydrogenase E2 component (dihydrolipoamide succinyltransferase): C1192_09060.
(6) Enzyme N6-(dihydrolipoyl)lysine <=> Enzyme N6-(lipoyl)lysine. Enzyme N6-(dihydrolipoyl)lysine + NAD+ <=> Enzyme N6-(lipoyl)lysine + NADH + H+ (R07618, EC 1.8.1.4). Catalysed by dihydrolipoyl dehydrogenase: lpdA (C1192_12395).
(7) Succinyl-CoA <=> Succinate. ATP + Succinate + CoA <=> ADP + Orthophosphate + Succinyl-CoA (R00405, EC 6.2.1.5). Catalysed by succinyl-CoA synthetase alpha subunit: C1192_09040; succinyl-CoA synthetase beta subunit: C1192_09045.
(8) Succinate <=> Fumarate. Quinone + Succinate <=> Hydroquinone + Fumarate (R02164, EC 1.3.5.1). Catalysed by succinate dehydrogenase flavoprotein subunit: C1192_09075; succinate dehydrogenase iron-sulfur subunit: sdhB (C1192_09070); succinate dehydrogenase cytochrome b subunit: sdhC (C1192_09085); succinate dehydrogenase membrane anchor subunit: sdhD (C1192_09080); succinate dehydrogenase flavoprotein subunit: C1192_19210; succinate dehydrogenase iron-sulfur subunit: C1192_19215.
(9) Fumarate <=> (S)-Malate. (S)-Malate <=> Fumarate + H2O (R01082, EC 4.2.1.2). Catalysed by fumarate hydratase, class I: C1192_04195, C1192_08710, C1192_19395; fumarate hydratase, class II: fumC (C1192_04200).
(10) (S)-Malate => Oxaloacetate. (S)-Malate + NAD+ <=> Oxaloacetate + NADH + H+ (R00342, EC 1.1.1.37). Catalysed by malate dehydrogenase: C1192_14070. Alternatively: (S)-Malate + Quinone <=> Oxaloacetate + Hydroquinone (R00361, EC 1.1.5.4). Catalysed by malate dehydrogenase (quinone): mqo (C1192_00850).

Other genes on the map:
C1192_19220: fumarate reductase subunit

Modules complete in this genome:
Citrate cycle, first carbon oxidation, oxaloacetate => 2-oxoglutarate (M00010)
Citrate cycle, second carbon oxidation, 2-oxoglutarate => oxaloacetate (M00011)
Gluconeogenesis, oxaloacetate => fructose-6P (M00003)
Citrate cycle (TCA cycle, Krebs cycle) (M00009)
Pyruvate oxidation, pyruvate => acetyl-CoA (M00307)
Methylcitrate cycle (M00982)
